Pinene, camphor and geraniol degradation - Saliniradius amylolyticus
KEGG pathway salh00907
Organism: Saliniradius amylolyticus (Prokaryotes > Bacteria > other Gammaproteobacteria > Saliniradius)
Genes are placed on KEGG's reference pathway by orthology. The organism may not use every step.
Class: Metabolism > Metabolism of terpenoids and polyketides

Reactions:
  Geraniol => Geranial. Geraniol + NADP+ <=> Geranial + NADPH + H+ (R03581, EC 1.1.1.183). Catalysed by alcohol/geraniol dehydrogenase (NADP+): yjgB (HMF8227_00173).
  3-Hydroxy-3-(4-methylpent-3-en-1-yl)glutaryl-CoA => 7-Methyl-3-oxo-6-octenoyl-CoA. 3-Hydroxy-3-(4-methylpent-3-en-1-yl)glutaryl-CoA <=> 7-Methyl-3-oxo-6-octenoyl-CoA + Acetate (R08090, EC 4.1.3.4). Catalysed by hydroxymethylglutaryl-CoA lyase: hmgL (HMF8227_01309).
  7-Methyl-3-oxo-6-octenoyl-CoA => 5-Methylhex-4-enoyl-CoA. 7-Methyl-3-oxo-6-octenoyl-CoA + CoA <=> 5-Methylhex-4-enoyl-CoA + Acetyl-CoA (R08091, EC 2.3.1.16). Catalysed by acetyl-CoA acyltransferase: fadA (HMF8227_01906), HMF8227_02839.
  (2E)-5-Methylhexa-2,4-dienoyl-CoA => 3-Hydroxy-5-methylhex-4-enoyl-CoA. (2E)-5-Methylhexa-2,4-dienoyl-CoA + H2O <=> 3-Hydroxy-5-methylhex-4-enoyl-CoA (R08093, EC 4.2.1.17). Catalysed by 3-hydroxyacyl-CoA dehydrogenase / enoyl-CoA hydratase / 3-hydroxybutyryl-CoA epimerase: fadJ (HMF8227_01905); 3-hydroxyacyl-CoA dehydrogenase / enoyl-CoA hydratase / 3-hydroxybutyryl-CoA epimerase / enoyl-CoA isomerase: fadB (HMF8227_02840).
  3-Hydroxy-5-methylhex-4-enoyl-CoA => 5-Methyl-3-oxo-4-hexenoyl-CoA. 3-Hydroxy-5-methylhex-4-enoyl-CoA + NAD+ <=> 5-Methyl-3-oxo-4-hexenoyl-CoA + NADH + H+ (R08094, EC 1.1.1.35). Catalysed by 3-hydroxyacyl-CoA dehydrogenase / enoyl-CoA hydratase / 3-hydroxybutyryl-CoA epimerase: fadJ; 3-hydroxyacyl-CoA dehydrogenase / enoyl-CoA hydratase / 3-hydroxybutyryl-CoA epimerase / enoyl-CoA isomerase: fadB.
  5-Methyl-3-oxo-4-hexenoyl-CoA => 3-Methylcrotonyl-CoA. 5-Methyl-3-oxo-4-hexenoyl-CoA + CoA <=> 3-Methylcrotonyl-CoA + Acetyl-CoA (R08095, EC 2.3.1.16). Catalysed by acetyl-CoA acyltransferase: fadA, HMF8227_02839.
  cis-2-Methyl-5-isopropylhexa-2,5-dienoyl-CoA => 3-Hydroxy-2,6-dimethyl-5-methylene-heptanoyl-CoA. cis-2-Methyl-5-isopropylhexa-2,5-dienoyl-CoA + H2O <=> 3-Hydroxy-2,6-dimethyl-5-methylene-heptanoyl-CoA (R06411, EC 4.2.1.17). Catalysed by 3-hydroxyacyl-CoA dehydrogenase / enoyl-CoA hydratase / 3-hydroxybutyryl-CoA epimerase: fadJ; 3-hydroxyacyl-CoA dehydrogenase / enoyl-CoA hydratase / 3-hydroxybutyryl-CoA epimerase / enoyl-CoA isomerase: fadB.
  trans-2-Methyl-5-isopropylhexa-2,5-dienoyl-CoA => 3-Hydroxy-2,6-dimethyl-5-methylene-heptanoyl-CoA. trans-2-Methyl-5-isopropylhexa-2,5-dienoyl-CoA + H2O <=> 3-Hydroxy-2,6-dimethyl-5-methylene-heptanoyl-CoA (R06412, EC 4.2.1.17). Catalysed by 3-hydroxyacyl-CoA dehydrogenase / enoyl-CoA hydratase / 3-hydroxybutyryl-CoA epimerase: fadJ; 3-hydroxyacyl-CoA dehydrogenase / enoyl-CoA hydratase / 3-hydroxybutyryl-CoA epimerase / enoyl-CoA isomerase: fadB.
  Nerol => cis-Citral. Nerol + NADP+ <=> cis-Citral + NADPH + H+ (R08083, EC 1.1.1.183). Catalysed by alcohol/geraniol dehydrogenase (NADP+): yjgB.

Compounds on the reference map, across all species:
Acetyl-CoA; 2-Methylpropanoyl-CoA; (+)-Camphor; (-)-Camphor; 3-(4-Methylpent-3-en-1-yl)pent-2-enedioyl-CoA; Geranial; Geraniol; Geranoyl-CoA; alpha-Pinene-oxide; 5-Oxo-1,2-campholide; (+)-Bornane-2,5-dione; 3-Methylcrotonyl-CoA; (+)-exo-5-Hydroxycamphor; (Z)-2-Methyl-5-isopropylhexa-2,5-dienal; 3-Hydroxy-3-(4-methylpent-3-en-1-yl)glutaryl-CoA; [(1R)-2,2,3-Trimethyl-5-oxocyclopent-3-enyl]acetyl-CoA; cis-Citral; (R)-(+)-Citronellal; beta-Citronellol; Nerol; alpha-Pinene; Pinocarvone; (S)-(-)-Citronellal; (-)-Citronellol; Myrtenol; Myrtenal; Myrtenic acid; Pinocarveol; trans-2-Methyl-5-isopropylhexa-2,5-dienal; trans-2-Methyl-5-isopropylhexa-2,5-dienoic acid; cis-2-Methyl-5-isopropylhexa-2,5-dienoic acid; trans-2-Methyl-5-isopropylhexa-2,5-dienoyl-CoA; cis-2-Methyl-5-isopropylhexa-2,5-dienoyl-CoA; 3-Hydroxy-2,6-dimethyl-5-methylene-heptanoyl-CoA; 2,6-Dimethyl-5-methylene-3-oxo-heptanoyl-CoA; 3-Isopropylbut-3-enoyl-CoA; 3-Isopropyl-3-butenoic acid; Geranic acid; Citronellate; Citronellyl-CoA; trans-Geranyl-CoA; 7-Methyl-3-oxo-6-octenoyl-CoA; (2E)-5-Methylhexa-2,4-dienoyl-CoA; 3-Hydroxy-5-methylhex-4-enoyl-CoA; 5-Methylhex-4-enoyl-CoA; 5-Methyl-3-oxo-4-hexenoyl-CoA; [(1R)-2,2,3-Trimethyl-5-oxocyclopent-3-enyl]acetate; Bornane-2,6-dione; [(2R)-3,3,4-Trimethyl-6-oxo-3,6-dihydro-1H-pyran-2-yl]acetyl-CoA; (+)-6-exo-Hydroxycamphor; (+)-6-endo-Hydroxycamphor; [(1S)-4-Hydroxy-2,2,3-trimethylcyclopent-3-enyl]acetate; (-)-Bornane-2,5-dione; (-)-5-Oxo-1,2-campholide; (-)-3-exo-Hydroxycamphor

Related pathways:
  Valine, leucine and isoleucine degradation
